UMP biosynthesis via de novo pathway in Epilithonimonas mollis

Class: Pyrimidine metabolism. Proteins placed by automatic annotation (unreviewed entries).

Sub-pathway: (S)-dihydroorotate from bicarbonate
Step 1 of 3: carbamoyl-phosphate synthase (glutamine-hydrolyzing) (EC 6.3.5.5); glutaminase (EC 3.5.1.2). Genes: carA (SAMN05444371_2528, A0A1M6SLJ6)
  hydrogencarbonate + L-glutamine + 2 ATP + H2O = carbamoyl phosphate + L-glutamate + 2 ADP + phosphate + 2 H(+) [RHEA:18633]
  L-glutamine + H2O = L-glutamate + NH4(+) [RHEA:15889]
Step 1 of 3: carbamoyl-phosphate synthase (glutamine-hydrolyzing) (EC 6.3.5.5); carbamoyl-phosphate synthase (ammonia) (EC 6.3.4.16). Genes: carB (SAMN05444371_2530, A0A1M6SLB5)
  hydrogencarbonate + L-glutamine + 2 ATP + H2O = carbamoyl phosphate + L-glutamate + 2 ADP + phosphate + 2 H(+) [RHEA:18633]
  hydrogencarbonate + NH4(+) + 2 ATP = carbamoyl phosphate + 2 ADP + phosphate + 2 H(+) [RHEA:18029]
Step 2 of 3: aspartate carbamoyltransferase (EC 2.1.3.2). Genes: pyrB (SAMN05444371_2527, A0A1M6SLI8)
  carbamoyl phosphate + L-aspartate = N-carbamoyl-L-aspartate + phosphate + H(+) [RHEA:20013]

Sub-pathway: orotate from (S)-dihydroorotate (quinone route)
Step 1 of 1: dihydroorotate dehydrogenase (quinone) (EC 1.3.5.2). Genes: pyrD (SAMN05444371_1485, A0A1M6Q3F7)
  (S)-dihydroorotate + a quinone = orotate + a quinol [RHEA:30187]

Sub-pathway: UMP from orotate
Step 1 of 2: orotate phosphoribosyltransferase (EC 2.4.2.10). Genes: pyrE (SAMN05444371_0768, A0A1M6NZS7)
  orotidine 5'-phosphate + diphosphate = orotate + 5-phospho-alpha-D-ribose 1-diphosphate [RHEA:10380]
